Trehalose biosynthesis in Mangrovactinospora gilvigrisea

Class: Glycan biosynthesis. Proteins placed by automatic annotation (unreviewed entries).

Member: trehalose-phosphatase (EC 3.1.3.12). Genes: BIV57_12970 (A0A1J7BEF1)
  alpha,alpha-trehalose 6-phosphate + H2O = alpha,alpha-trehalose + phosphate [RHEA:23420]
